Valine, leucine and isoleucine degradation - Lonsdalea populi
KEGG pathway lpop00280
Organism: Lonsdalea populi (Prokaryotes > Bacteria > Enterobacteria > Lonsdalea)
Genes are placed on KEGG's reference pathway by orthology. The organism may not use every step.
Class: Metabolism > Amino acid metabolism

Reactions:
- L-Leucine <=> 4-Methyl-2-oxopentanoate. L-Leucine + 2-Oxoglutarate <=> 4-Methyl-2-oxopentanoate + L-Glutamate (R01090, EC 2.6.1.42). Catalysed by branched-chain amino acid aminotransferase: ilvE (I6N93_00830).
- Enzyme N6-(dihydrolipoyl)lysine => Enzyme N6-(lipoyl)lysine. Enzyme N6-(dihydrolipoyl)lysine + NAD+ <=> Enzyme N6-(lipoyl)lysine + NADH + H+ (R07618, EC 1.8.1.4). Catalysed by dihydrolipoyl dehydrogenase: lpdA (I6N93_02555).
- 3-Methylbutanoyl-CoA => 3-Methylcrotonyl-CoA. 3-Methylbutanoyl-CoA + FAD <=> 3-Methylcrotonyl-CoA + FADH2 (R04095, EC 1.3.8.7). Catalysed by acyl-CoA dehydrogenase: I6N93_03500, I6N93_03645, I6N93_03665.
- (S)-2-Methylbutanoyl-CoA => 2-Methylbut-2-enoyl-CoA. (S)-2-Methylbutanoyl-CoA + Acceptor <=> 2-Methylbut-2-enoyl-CoA + Reduced acceptor (R03172, EC 1.3.8.7). Catalysed by acyl-CoA dehydrogenase: I6N93_03500, I6N93_03645, I6N93_03665.
- 2-Methylpropanoyl-CoA => 2-Methylprop-2-enoyl-CoA. 2-Methylpropanoyl-CoA + Acceptor <=> 2-Methylprop-2-enoyl-CoA + Reduced acceptor (R02661, EC 1.3.8.7). Catalysed by acyl-CoA dehydrogenase: I6N93_03500, I6N93_03645, I6N93_03665.
- L-Valine <=> 3-Methyl-2-oxobutanoic acid. L-Valine + 2-Oxoglutarate <=> 3-Methyl-2-oxobutanoic acid + L-Glutamate (R01214, EC 2.6.1.42). Catalysed by branched-chain amino acid aminotransferase: ilvE.
- L-Isoleucine <=> (S)-3-Methyl-2-oxopentanoic acid. L-Isoleucine + 2-Oxoglutarate <=> (S)-3-Methyl-2-oxopentanoic acid + L-Glutamate (R02199, EC 2.6.1.42). Catalysed by branched-chain amino acid aminotransferase: ilvE.
